Triacylglycerol biosynthesis in Cryptotermes secundus

Class: Glycerolipid metabolism. Proteins placed by automatic annotation (unreviewed entries).

Member: diacylglycerol O-acyltransferase (EC 2.3.1.20); long-chain-alcohol O-fatty-acyltransferase (EC 2.3.1.75). Genes: B7P43_G03505 (A0A2J7RG65)
  an acyl-CoA + a 1,2-diacyl-sn-glycerol = a triacyl-sn-glycerol + CoA [RHEA:10868]
  a long chain fatty alcohol + a fatty acyl-CoA = a long-chain alcohol wax ester + CoA [RHEA:38443]
